Pentose phosphate pathway in Thermomonospora curvata DSM 43183

Genome GCF_000024385.1 (Actinomycetota); 6 of 8 orthologous groups present.

- Zwf, Glucose-6-phosphate dehydrogenase (COG0364; EC 1.1.1.49): TCUR_RS10950 (WP_012852560.1, 507 aa)
- Gnd, 6-phosphogluconate dehydrogenase (COG0362; EC 1.1.1.44): TCUR_RS13880 (WP_012853145.1, 475 aa)
- Rpe, Ribulose-5-phosphate 3-epimerase (COG0036; EC 5.1.3.1): TCUR_RS14780 (WP_012853323.1, 221 aa)
- RpiB, Ribose 5-phosphate isomerase B (COG0698; EC 5.3.1.6): TCUR_RS06675 (WP_012851722.1, 155 aa)
- TktA, Transketolase (COG0021; EC 2.2.1.1): TCUR_RS10970 (WP_012852564.1, 708 aa)
- TalB, Transaldolase (COG0176; EC 2.2.1.2): TCUR_RS10965 (WP_012852563.1, 373 aa)
Not found in this genome: Pgl (COG0363), RpiA (COG0120)
